Organism: Glycine max
Source: MapMan bin assignment (PLAZA 5.0)

Genes assigned to this bin (2):
- HEN1B (protein Hua enhancer 1b)
- HEN1A (protein Hua enhancer 1a)

MapMan bin: RNA processing > mRNA silencing > miRNA/siRNA methyltransferase (HEN1)
Identifier: 16.9.3
Parent bin: RNA processing > mRNA silencing
